L-lysine degradation via saccharopine pathway in Escherichia coli S88

Class: Amino-acid degradation. Proteins placed by automatic annotation (unreviewed entries).

Sub-pathway: glutaryl-CoA from L-lysine
Step 6 of 6: dihydrolipoyllysine-residue succinyltransferase (EC 2.3.1.61). Genes: sucB (ECS88_0752, B7MFY2), sucB (ECS88_4535, B7MJ51)
  N(6)-[(R)-dihydrolipoyl]-L-lysyl-[protein] + succinyl-CoA = N(6)-[(R)-S(8)-succinyldihydrolipoyl]-L-lysyl-[protein] + CoA [RHEA:15213]
